A KEGG organism pathway
Organism: Paraburkholderia edwinii (Prokaryotes > Bacteria > Betaproteobacteria > Paraburkholderia)
The steps and any description are KEGG's general ones. This genome's genes are matched to them by orthology.

Reactions
3-Oxo-OPC8-CoA => OPC6-CoA. OPC6-CoA + Acetyl-CoA <=> CoA + 3-Oxo-OPC8-CoA (R07891, EC 2.3.1.16). Catalysed by acetyl-CoA acyltransferase: KZJ38_20760.
3-Oxo-OPC6-CoA => OPC4-CoA. OPC4-CoA + Acetyl-CoA <=> CoA + 3-Oxo-OPC6-CoA (R07895, EC 2.3.1.16). Catalysed by acetyl-CoA acyltransferase: KZJ38_20760.
3-Oxo-OPC4-CoA => (+)-7-Isojasmonic acid CoA. (+)-7-Isojasmonic acid CoA + Acetyl-CoA <=> CoA + 3-Oxo-OPC4-CoA (R07899, EC 2.3.1.16). Catalysed by acetyl-CoA acyltransferase: KZJ38_20760.

The pathway described above: alpha-Linolenic acid metabolism - Paraburkholderia edwinii
KEGG pathway pew00592
Class: Metabolism > Lipid metabolism
